[NiFe] hydrogenase maturation in Nostoc edaphicum CCNP1411

Class: Protein modification. Proteins placed by automatic annotation (unreviewed entries).

Member. Genes: hypF (HUN01_04815, A0A7D7LEM6)
  C-terminal L-cysteinyl-[HypE protein] + carbamoyl phosphate + ATP + H2O = C-terminal S-carboxamide-L-cysteinyl-[HypE protein] + AMP + phosphate + diphosphate + H(+) [RHEA:55636]
